Tetrahydrofolate biosynthesis in Flavobacterium salmonis

Class: Cofactor biosynthesis. Proteins placed by automatic annotation (unreviewed entries).

Sub-pathway: 2-amino-4-hydroxy-6-hydroxymethyl-7,8-dihydropteridine diphosphate from 7,8-dihydroneopterin triphosphate
Step 3 of 4: dihydroneopterin aldolase (EC 4.1.2.25). Genes: FLAT13_01847 (A0A6V6YYL5)
  7,8-dihydroneopterin = 6-hydroxymethyl-7,8-dihydropterin + glycolaldehyde [RHEA:10540]

Sub-pathway: 7,8-dihydrofolate from 2-amino-4-hydroxy-6-hydroxymethyl-7,8-dihydropteridine diphosphate and 4-aminobenzoate
Step 1 of 2: dihydropteroate synthase (EC 2.5.1.15). Genes: FLAT13_04583 (A0A6V6ZAL4)
  (7,8-dihydropterin-6-yl)methyl diphosphate + 4-aminobenzoate = 7,8-dihydropteroate + diphosphate [RHEA:19949]

Sub-pathway: 5,6,7,8-tetrahydrofolate from 7,8-dihydrofolate
Step 1 of 1: dihydrofolate reductase (EC 1.5.1.3). Genes: FLAT13_00572 (A0A6V6YQ57)
  (6S)-5,6,7,8-tetrahydrofolate + NADP(+) = 7,8-dihydrofolate + NADPH + H(+) [RHEA:15009]

Not placed at a step:
Other members. Genes: FLAT13_01285 (A0A6V6YT71)
